Organism: Ectothiorhodospira haloalkaliphila. Proteins placed by automatic annotation (unreviewed entries).

Sub-pathway: menaquinol from 1,4-dihydroxy-2-naphthoate
Step 2 of 2: demethylmenaquinone methyltransferase (EC 2.1.1.163); 2-methoxy-6-polyprenyl-1,4-benzoquinol methylase (EC 2.1.1.201). Genes: ubiE (M911_03080, W8KMT9), ubiE (M911_00480, W8L1T5)
  a 2-demethylmenaquinol + S-adenosyl-L-methionine = a menaquinol + S-adenosyl-L-homocysteine + H(+) [RHEA:42640]
  a 2-methoxy-6-(all-trans-polyprenyl)benzene-1,4-diol + S-adenosyl-L-methionine = a 5-methoxy-2-methyl-3-(all-trans-polyprenyl)benzene-1,4-diol + S-adenosyl-L-homocysteine + H(+) [RHEA:28286]

Not placed at a step:
Member: 2-succinyl-6-hydroxy-2,4-cyclohexadiene-1-carboxylate synthase (EC 4.2.99.20). Genes: menH (M911_03115, W8KGM5)
  5-enolpyruvoyl-6-hydroxy-2-succinyl-cyclohex-3-ene-1-carboxylate = (1R,6R)-6-hydroxy-2-succinyl-cyclohexa-2,4-diene-1-carboxylate + pyruvate [RHEA:25597]
Member: 1,4-dihydroxy-2-naphthoyl-CoA synthase (EC 4.1.3.36). Genes: menB (M911_03110, W8KMU4)
  2-succinylbenzoyl-CoA + H(+) = 1,4-dihydroxy-2-naphthoyl-CoA + H2O [RHEA:26562]
Other members. Genes: M911_11710 (W8KRV1)

Pathway: menaquinone biosynthesis (quinol/quinone metabolism) in Ectothiorhodospira haloalkaliphila.
